Glycine, serine, alanine, and threonine metabolism in Mucilaginibacter pineti 47C3B
Subsystem of EMBL GEMs Mucilaginibacter pineti 47C3B, a genome-scale metabolic model of Mucilaginibacter pineti 47C3B. It holds 3 reactions and 2 genes.
The model file names no subsystems; reactions are grouped by the subsystem or pathway that their identifiers have in BiGG, VMH, KEGG or MetaCyc, so a group may be only a fragment of its pathway.

1. Glycine C acetyltransferase  irreversible, EC 2.3.1.37
   L-2-Amino-3-oxobutanoate + CoA → Acetyl-CoA + Glycine  (cytosol)
   Genes: WP_091150460.1

2. L-allo-Threonine Aldolase, EC 4.1.2.5
   L-Allo-threonine → Acetaldehyde + Glycine  (cytosol)
   Genes: WP_091154690.1

3. Threonine aldolase, EC 4.1.2.5
   L-Threonine → Acetaldehyde + Glycine  (cytosol)
   Genes: WP_091154690.1